A KEGG organism pathway
Organism: Mammaliicoccus fleurettii (Prokaryotes > Bacteria > Bacilli > Mammaliicoccus)
Genes are placed on KEGG's reference pathway by orthology. The organism may not use every step.

Reaction sequence 1 (genes listed for only part of it):
Step 1: Pyruvate => (R)-2-Methylmalate. Reaction R07399. No gene is listed for this step.
Step 2: (R)-2-Methylmalate <=> 2-Methylmaleate. (R)-2-Methylmalate <=> 2-Methylmaleate + H2O (R03896, EC 4.2.1.35). Catalysed by 3-isopropylmalate/(R)-2-methylmalate dehydratase large subunit: leuC (FOB90_03930); 3-isopropylmalate/(R)-2-methylmalate dehydratase small subunit: leuD (FOB90_03935).
Step 3: 2-Methylmaleate <=> D-erythro-3-Methylmalate. 2-Methylmaleate + H2O <=> D-erythro-3-Methylmalate (R03898, EC 4.2.1.35). Catalysed by 3-isopropylmalate/(R)-2-methylmalate dehydratase large subunit: leuC; 3-isopropylmalate/(R)-2-methylmalate dehydratase small subunit: leuD.
Step 4: D-erythro-3-Methylmalate <=> 2-Oxobutanoate. 2-Oxobutanoate + CO2 + NADH + H+ <=> D-erythro-3-Methylmalate + NAD+ (R00994, EC 1.1.1.85). Catalysed by 3-isopropylmalate dehydrogenase: leuB (FOB90_03925).

Further reactions:
  Pyruvate => (S)-2-Acetolactate. (S)-2-Acetolactate + CO2 <=> 2 Pyruvate (R00226, EC 2.2.1.6). Catalysed by acetolactate synthase I/II/III large subunit: ilvB (FOB90_03905), alsS (FOB90_08970); acetolactate synthase I/III small subunit: ilvN (FOB90_03910).
  (S)-2-Acetolactate => (R)-Acetoin. (S)-2-Acetolactate <=> (R)-Acetoin + CO2 (R02948, EC 4.1.1.5). Catalysed by acetolactate decarboxylase: FOB90_06395, budA (FOB90_08965).
  Itaconate <=> Itaconyl-CoA. ATP + Itaconate + CoA <=> ADP + Orthophosphate + Itaconyl-CoA (R02404, EC 6.2.1.5). Catalysed by succinyl-CoA synthetase alpha subunit: sucD (FOB90_11955); succinyl-CoA synthetase beta subunit: sucC (FOB90_11950).

Compounds on the reference map, across all species:
Pyruvate; Acetyl-CoA; L-Glutamate; 2-Oxoglutarate; Acetate; Glyoxylate; Propanoyl-CoA; 2-Oxobutanoate; cis-Aconitate; Itaconate; Itaconyl-CoA; 4-Methylene-L-glutamate; (R)-Acetoin; (3S)-Citramalyl-CoA; 4-Methylene-L-glutamine; Mesaconate; 2-Methylmaleate; trans-Aconitate; (R)-2-Methylmalate; (S)-2-Methylmalate; 2-Hydroxyglutarate; Propanoyl phosphate; L-threo-3-Methylaspartate; (S)-2-Acetolactate; L-erythro-3-Methylmalyl-CoA; 2-Methylfumaryl-CoA; L-threo-3-Methylmalate; Methyloxaloacetate; D-threo-3-Methylmalate; D-erythro-3-Methylmalate; Parapyruvate; 4-Hydroxy-4-methylglutamate; 4-Methylene-2-oxoglutarate; 4-Methyl-L-glutamate; 2-Hydroxyparaconate

The pathway described above: C5-Branched dibasic acid metabolism - Mammaliicoccus fleurettii
KEGG pathway sff00660
Class: Metabolism > Carbohydrate metabolism

Related pathways:
  Glycolysis / Gluconeogenesis; Citrate cycle (TCA cycle); Alanine, aspartate and glutamate metabolism; Valine, leucine and isoleucine biosynthesis; Pyruvate metabolism; Propanoate metabolism; Nicotinate and nicotinamide metabolism
